Organism: Mus musculus (translated from human by orthology)
Evidence: text mining, prediction, high-throughput screens or automatic expansion of pathway diagrams; not curated as such by hand

Text-mined or predicted regulation:
- Ar (Androgen receptor) regulates transcription of [this gene product] [HTRIdb, ReMap, DoRothEA confidence D; PMID 20610535]
- Transcription factors without a cited paper, each regulates transcription of [this gene product]: Ahr, Arnt, Erg [ARACNe-GTEx, ReMap, DoRothEA confidence C]; Arid3a, Ascl1, Cdx2, Cebpb, Creb1, Fosl2, Foxo1, Gtf2b, Irf4, Jun, Jund, Kdm5b, Maff, Mafk, Meis1, Nanog, Ncoa1, Ncoa2, Ncoa3, Nfic, Nfya, Nr3c1, Onecut1, Otx2, Pax8, Pdx1, Pou4f2, Pou5f1, Rela, Rfx5, Runx1, Runx2, Six2, Smad1, Sox9, Spib, Tal1, Tcf12, Tead4, Twist1, Usf1, Yy1, Znf750 [ReMap, DoRothEA confidence D]; Cebpa, Ctcf, Esr1, Fos, Foxp1, Gata2, Gata3, Hnf4a, Mitf, Sox2, Spi1, Stat1, Tfap2c [PAZAR, ReMap, DoRothEA confidence B]; E2f4, Egr1, Prdm14, Tp53 [PAZAR, DoRothEA confidence D]; Elf1 [ENCODE-proximal]; Elf3, Gabpa, Sox11 [JASPAR, ReMap, DoRothEA confidence C]; Ets1 [ARACNe-GTEx, PAZAR, ReMap, DoRothEA confidence B]; Foxa1 [HOCOMOCO, JASPAR, PAZAR, ReMap, DoRothEA confidence B]; Foxa2 [HOCOMOCO, JASPAR, ReMap, DoRothEA confidence C]; Hoxb13, Mafb, Znf143 [HOCOMOCO, ReMap, DoRothEA confidence C]

Target: Dock4
Identifier: P59764
Protein name: Dedicator of cytokinesis protein 4